# Lysine degradation - Cognatishimia activa
KEGG pathway cact00310
Organism: Cognatishimia activa (Prokaryotes > Bacteria > Alphaproteobacteria > Cognatishimia)
Genes are placed on KEGG's reference pathway by orthology. The organism may not use every step.
Only part of this genome's gene assignments is listed here.
Class: Metabolism > Amino acid metabolism

Reactions
Crotonoyl-CoA => (S)-3-Hydroxybutanoyl-CoA. (S)-3-Hydroxybutanoyl-CoA <=> Crotonoyl-CoA + H2O (R03026, EC 4.2.1.17). Catalysed by 3-hydroxyacyl-CoA dehydrogenase / enoyl-CoA hydratase / 3-hydroxybutyryl-CoA epimerase: HZ995_00885, HZ995_05290.
(S)-3-Hydroxybutanoyl-CoA <=> Acetoacetyl-CoA. (S)-3-Hydroxybutanoyl-CoA + NAD+ <=> Acetoacetyl-CoA + NADH + H+ (R01975, EC 1.1.1.35). Catalysed by 3-hydroxyacyl-CoA dehydrogenase / enoyl-CoA hydratase / 3-hydroxybutyryl-CoA epimerase: HZ995_00885, HZ995_05290.
Acetoacetyl-CoA => Acetyl-CoA. 2 Acetyl-CoA <=> CoA + Acetoacetyl-CoA (R00238, EC 2.3.1.9). Catalysed by acetyl-CoA C-acetyltransferase: HZ995_00880, HZ995_01740, HZ995_03760, HZ995_05210, HZ995_05295.
[Dihydrolipoyllysine-residue succinyltransferase] S-glutaryldihydrolipoyllysine => Glutaryl-CoA. Glutaryl-CoA + Enzyme N6-(dihydrolipoyl)lysine <=> CoA + [Dihydrolipoyllysine-residue succinyltransferase] S-glutaryldihydrolipoyllysine (R02571, EC 2.3.1.61). Catalysed by 2-oxoglutarate dehydrogenase E2 component (dihydrolipoamide succinyltransferase): odhB (HZ995_03695).
Enzyme N6-(dihydrolipoyl)lysine => Enzyme N6-(lipoyl)lysine. Enzyme N6-(dihydrolipoyl)lysine + NAD+ <=> Enzyme N6-(lipoyl)lysine + NADH + H+ (R07618, EC 1.8.1.4). Catalysed by dihydrolipoyl dehydrogenase: lpdA (HZ995_00785), lpdA (HZ995_03700), lpdA (HZ995_13135).
L-Lysine => N6-(L-1,3-Dicarboxypropyl)-L-lysine. N6-(L-1,3-Dicarboxypropyl)-L-lysine + NAD+ + H2O <=> L-Lysine + 2-Oxoglutarate + NADH + H+ (R00715, EC 1.5.1.7). Catalysed by saccharopine dehydrogenase (NAD+, L-lysine forming): HZ995_08090.
D-Lysine <=> 6-Amino-2-oxohexanoate. D-Lysine + 2-Oxo acid <=> 6-Amino-2-oxohexanoate + D-Amino acid (R02851, EC 2.6.1.21). Catalysed by D-alanine transaminase: HZ995_04360.
4-Trimethylammoniobutanal => 4-Trimethylammoniobutanoate. 4-Trimethylammoniobutanal + NAD+ + H2O <=> 4-Trimethylammoniobutanoate + NADH + H+ (R03283, EC 1.2.1.3). Catalysed by aldehyde dehydrogenase (NAD+): HZ995_07555.
